Nutrient uptake > metal homeostasis > iron > long-distance iron transport > ferric-citrate complex transporter (FRD)
Lonicera japonica, MapMan bin assignment (PLAZA 5.0)

Identifier: 25.4.2.5.1
Parent bin: Nutrient uptake > metal homeostasis > iron > long-distance iron transport

Genes assigned to this bin (4):
Lj1C331T2, Lj2C380G9, Lj7C570T10, Lj9C632G1
